Organism: Secale cereale
Source: MapMan bin assignment (PLAZA 5.0)

Genes assigned to this bin (2):
- GWHGASIY001641
- GWHGASIY040079

MapMan bin: Lipid metabolism > glycerolipid biosynthesis > triacylglycerol > acyl-CoA:diacylglycerol acyltransferase activities > acyl-CoA:diacylglycerol acyltransferase (DGAT1)
Identifier: 5.2.3.1.1
Parent bin: Lipid metabolism > glycerolipid biosynthesis > triacylglycerol > acyl-CoA:diacylglycerol acyltransferase activities
